Organism: Lentzea guizhouensis DHS C013, genome GCF_001701025.1 (Actinomycetota); 4 of 5 orthologous groups of one pathway present.

- XapA, Purine nucleoside phosphorylase (COG0005; EC 2.4.2.1): BBK82_RS18770 (WP_065916163.1, 263 aa)
  (1) a purine D-ribonucleoside + phosphate = a purine nucleobase + alpha-D-ribose 1-phosphate. (2) a purine 2'-deoxy-D-ribonucleoside + phosphate = a purine nucleobase + 2-deoxy-alpha-D-ribose 1-phosphate
- Apt, Adenine/guanine phosphoribosyltransferases (COG0503; EC 2.4.2.7): BBK82_RS25680 (WP_065917297.1, 172 aa)
  AMP + diphosphate = 5-phospho-alpha-D-ribose 1-diphosphate + adenine
- HptA, Hypoxanthine-guanine phosphoribosyltransferase (COG0634; EC 2.4.2.8): BBK82_RS12575 (WP_065915177.1, 182 aa)
  IMP + diphosphate = hypoxanthine + 5-phospho-alpha-D-ribose 1-diphosphate
- Hpt1, Hypoxanthine phosphoribosyltransferase (COG2236; EC  2.4.2.8;EC 2.4.2.22): BBK82_RS07865 (WP_237048085.1, 182 aa)
  IMP + diphosphate = hypoxanthine + 5-phospho-alpha-D-ribose 1-diphosphate; XMP + diphosphate = xanthine + 5-phospho-alpha-D-ribose 1-diphosphate
Not found in this genome: DeoD (COG0813)

Pathway or system: Purine salvage.
